Peptidoglycan biosynthesis in Corallococcus interemptor

Class: Cell wall biogenesis. Proteins placed by automatic annotation (unreviewed entries).

Member: D-alanine--D-alanine ligase (EC 6.3.2.4). Genes: ddl (D7X96_21560, A0A3A8QCN4), ddl (D7X96_30820, A0A3A8QFC4)
  2 D-alanine + ATP = D-alanyl-D-alanine + ADP + phosphate + H(+) [RHEA:11224]
Member: UDP-N-acetylmuramate dehydrogenase (EC 1.3.1.98). Genes: murB (D7X96_21565, A0A3A8QEC1)
  UDP-N-acetyl-alpha-D-muramate + NADP(+) = UDP-N-acetyl-3-O-(1-carboxyvinyl)-alpha-D-glucosamine + NADPH + H(+) [RHEA:12248]
Member: glutamate racemase (EC 5.1.1.3). Genes: murI (D7X96_30770, A0A3A8Q1H8)
  L-glutamate = D-glutamate [RHEA:12813]
Member: UDP-N-acetylmuramoyl-L-alanine--D-glutamate ligase (EC 6.3.2.9). Genes: murD (D7X96_21585, A0A3A8QNH2)
  UDP-N-acetyl-alpha-D-muramoyl-L-alanine + D-glutamate + ATP = UDP-N-acetyl-alpha-D-muramoyl-L-alanyl-D-glutamate + ADP + phosphate + H(+) [RHEA:16429]
Member: UDP-N-acetylglucosamine 1-carboxyvinyltransferase (EC 2.5.1.7). Genes: murA (D7X96_36990, A0A3A8PPY4)
  phosphoenolpyruvate + UDP-N-acetyl-alpha-D-glucosamine = UDP-N-acetyl-3-O-(1-carboxyvinyl)-alpha-D-glucosamine + phosphate [RHEA:18681]
Member: UDP-N-acetylmuramate--L-alanine ligase (EC 6.3.2.8). Genes: murC (D7X96_21570, A0A3A8QCD7)
  UDP-N-acetyl-alpha-D-muramate + L-alanine + ATP = UDP-N-acetyl-alpha-D-muramoyl-L-alanine + ADP + phosphate + H(+) [RHEA:23372]
Member: UDP-N-acetylmuramoyl-L-alanyl-D-glutamate--2,6-diaminopimelate ligase (EC 6.3.2.13). Genes: murE (D7X96_21600, A0A3A8QJ96)
  UDP-N-acetyl-alpha-D-muramoyl-L-alanyl-D-glutamate + meso-2,6-diaminopimelate + ATP = UDP-N-acetyl-alpha-D-muramoyl-L-alanyl-gamma-D-glutamyl-meso-2,6-diaminopimelate + ADP + phosphate + H(+) [RHEA:23676]
Member: peptidoglycan glycosyltransferase (EC 2.4.99.28). Genes: mtgA (D7X96_38640, A0A3A8PLD4), D7X96_29870 (A0A3A8Q2U6), pbpC (D7X96_17055, A0A3A8QJ10), D7X96_14835 (A0A3A8QST9), D7X96_18985 (A0A3A8QX07), rodA (D7X96_01095, A0A3A8R918)
  [GlcNAc-(1->4)-Mur2Ac(oyl-L-Ala-gamma-D-Glu-L-Lys-D-Ala-D-Ala)](n)-di-trans,octa-cis-undecaprenyl diphosphate + beta-D-GlcNAc-(1->4)-Mur2Ac(oyl-L-Ala-gamma-D-Glu-L-Lys-D-Ala-D-Ala)-di-trans,octa-cis-undecaprenyl diphosphate = [GlcNAc-(1->4)-Mur2Ac(oyl-L-Ala-gamma-D-Glu-L-Lys-D-Ala-D-Ala)](n+1)-di-trans,octa-cis-undecaprenyl diphosphate + di-trans,octa-cis-undecaprenyl diphosphate + H(+) [RHEA:23708]
Member: UDP-N-acetylmuramoyl-tripeptide--D-alanyl-D-alanine ligase (EC 6.3.2.10). Genes: murF (D7X96_21595, A0A3A8QTF3)
  D-alanyl-D-alanine + UDP-N-acetyl-alpha-D-muramoyl-L-alanyl-gamma-D-glutamyl-meso-2,6-diaminopimelate + ATP = UDP-N-acetyl-alpha-D-muramoyl-L-alanyl-gamma-D-glutamyl-meso-2,6-diaminopimeloyl-D-alanyl-D-alanine + ADP + phosphate + H(+) [RHEA:28374]
Member: phospho-N-acetylmuramoyl-pentapeptide-transferase (EC 2.7.8.13). Genes: mraY (D7X96_21590, A0A3A8QCI4)
  UDP-N-acetyl-alpha-D-muramoyl-L-alanyl-gamma-D-glutamyl-meso-2,6-diaminopimeloyl-D-alanyl-D-alanine + di-trans,octa-cis-undecaprenyl phosphate = di-trans,octa-cis-undecaprenyl diphospho-N-acetyl-alpha-D-muramoyl-L-alanyl-D-glutamyl-meso-2,6-diaminopimeloyl-D-alanyl-D-alanine + UMP [RHEA:28386]
Member: undecaprenyldiphospho-muramoylpentapeptide beta-N-acetylglucosaminyltransferase (EC 2.4.1.227). Genes: murG (D7X96_21575, A0A3A8QHJ6)
  di-trans,octa-cis-undecaprenyl diphospho-N-acetyl-alpha-D-muramoyl-L-alanyl-D-glutamyl-meso-2,6-diaminopimeloyl-D-alanyl-D-alanine + UDP-N-acetyl-alpha-D-glucosamine = di-trans,octa-cis-undecaprenyl diphospho-[N-acetyl-alpha-D-glucosaminyl-(1->4)]-N-acetyl-alpha-D-muramoyl-L-alanyl-D-glutamyl-meso-2,6-diaminopimeloyl-D-alanyl-D-alanine + UDP + H(+) [RHEA:31227]
Other members. Genes: D7X96_29425 (A0A3A8Q1E0), murJ (D7X96_32290, A0A3A8QCZ0), D7X96_21040 (A0A3A8QIH4), D7X96_11455 (A0A3A8QRT0)
